L-methionine biosynthesis via salvage pathway in Kibdelosporangium aridum

Class: Amino-acid biosynthesis. Proteins placed by automatic annotation (unreviewed entries).

Sub-pathway: L-methionine from S-methyl-5-thio-alpha-D-ribose 1-phosphate
Step 1 of 6: S-methyl-5-thioribose-1-phosphate isomerase (EC 5.3.1.23). Genes: mtnA (SAMN05661093_04800, A0A1Y5XQY1)
  5-(methylsulfanyl)-alpha-D-ribose 1-phosphate = 5-(methylsulfanyl)-D-ribulose 1-phosphate [RHEA:19989]
Step 2 of 6: methylthioribulose 1-phosphate dehydratase (EC 4.2.1.109). Genes: mtnB (SAMN05661093_02107, A0A1Y5XBQ0)
  5-(methylsulfanyl)-D-ribulose 1-phosphate = 5-methylsulfanyl-2,3-dioxopentyl phosphate + H2O [RHEA:15549]
Step 3 of 6: acireductone synthase (EC 3.1.3.77). Genes: mtnC (SAMN05661093_02106, A0A1W2CJD7)
  5-methylsulfanyl-2,3-dioxopentyl phosphate + H2O = 1,2-dihydroxy-5-(methylsulfanyl)pent-1-en-3-one + phosphate [RHEA:21700]
Step 5 of 6: acireductone dioxygenase (Ni(2+)-requiring) (EC 1.13.11.53); acireductone dioxygenase (Fe(2+)-requiring) (EC 1.13.11.54). Genes: mtnD (SAMN05661093_02108, A0A1W2CJA9)
  1,2-dihydroxy-5-(methylsulfanyl)pent-1-en-3-one + O2 = 3-(methylsulfanyl)propanoate + CO + formate + 2 H(+) [RHEA:14161]
  1,2-dihydroxy-5-(methylsulfanyl)pent-1-en-3-one + O2 = 4-methylsulfanyl-2-oxobutanoate + formate + 2 H(+) [RHEA:24504]
